A KEGG organism pathway
Organism: Delphinapterus leucas (beluga whale) (Eukaryotes > Animals > Mammals > Artiodactyla)
Genes are placed on KEGG's reference pathway by orthology. The organism may not use every step.

Reaction sequence 1
(1) Propanoyl-CoA => (S)-Methylmalonyl-CoA. ATP + Propanoyl-CoA + HCO3- <=> ADP + Orthophosphate + (S)-Methylmalonyl-CoA (R01859, EC 6.4.1.3). Catalysed by propionyl-CoA carboxylase alpha subunit: PCCA (111176422); propionyl-CoA carboxylase beta subunit: PCCB (111179214).
(2) (S)-Methylmalonyl-CoA <=> (R)-Methylmalonyl-CoA. (R)-Methylmalonyl-CoA <=> (S)-Methylmalonyl-CoA (R02765, EC 5.1.99.1). Catalysed by methylmalonyl-CoA/ethylmalonyl-CoA epimerase: MCEE (111164698).
(3) (R)-Methylmalonyl-CoA <=> Succinyl-CoA (R00833, EC 5.4.99.2). Catalysed by methylmalonyl-CoA mutase: MMUT (111178899).

Reaction sequence 2 (genes listed for only part of it)
(1) Propanoyl-CoA <=> Propenoyl-CoA. Electron-transferring flavoprotein + Propanoyl-CoA <=> Reduced electron-transferring flavoprotein + Propenoyl-CoA (R04432, EC 1.3.8.1). Catalysed by butyryl-CoA dehydrogenase: ACADS (111162645). Alternatively: Propanoyl-CoA + Oxygen <=> Propenoyl-CoA + Hydrogen peroxide (R12356, EC 1.3.3.6). Catalysed by acyl-CoA oxidase: ACOX3 (111164820), 111164821, ACOX1 (111182805).
(2) Propenoyl-CoA <=> 3-Hydroxypropionyl-CoA. 3-Hydroxypropionyl-CoA <=> Propenoyl-CoA + H2O (R03045, EC 4.2.1.17). Catalysed by enoyl-CoA hydratase: ECHS1 (111172160); enoyl-CoA hydratase / 3-hydroxyacyl-CoA dehydrogenase / 3,2-trans-enoyl-CoA isomerase: EHHADH (111173099); enoyl-CoA hydratase / long-chain 3-hydroxyacyl-CoA dehydrogenase: HADHA (111174988).
(3) 3-Hydroxypropionyl-CoA => 3-Hydroxypropanoate. 3-Hydroxypropanoate + CoA <=> 3-Hydroxypropionyl-CoA + H2O (R03158, EC 3.1.2.4). Catalysed by 3-hydroxyisobutyryl-CoA hydrolase: HIBCH (111171658).
(4) 3-Hydroxypropanoate <=> 3-Oxopropanoate. Reaction R01608. No gene is listed for this step.
(5) 3-Oxopropanoate => Acetyl-CoA. 3-Oxopropanoate + CoA + NAD+ <=> Acetyl-CoA + CO2 + NADH + H+ (R00705, EC 1.2.1.18, 1.2.1.27). Catalysed by malonate-semialdehyde dehydrogenase (acetylating) / methylmalonate-semialdehyde dehydrogenase: ALDH6A1 (111176262). Alternatively: 3-Oxopropanoate + CoA + NADP+ <=> Acetyl-CoA + CO2 + NADPH + H+ (R00706, EC 1.2.1.18). Catalysed by malonate-semialdehyde dehydrogenase (acetylating) / methylmalonate-semialdehyde dehydrogenase: ALDH6A1.

Further reactions
Propanoyl-CoA <=> Propionyladenylate. Propionyladenylate + CoA <=> AMP + Propanoyl-CoA (R00926, EC 6.2.1.1, 6.2.1.17). Catalysed by acetyl-CoA synthetase: ACSS2 (111184245), ACSS1 (111185034); propionyl-CoA synthetase: ACSS3 (111167270).
Propionyladenylate <=> Propanoate. ATP + Propanoate <=> Diphosphate + Propionyladenylate (R01354, EC 6.2.1.1, 6.2.1.17). Catalysed by acetyl-CoA synthetase: ACSS2, ACSS1; propionyl-CoA synthetase: ACSS3.
Thiamin diphosphate + 2-Oxobutanoate => 2-(alpha-Hydroxypropyl)thiamine diphosphate. 2-Oxobutanoate + Thiamin diphosphate <=> 2-(alpha-Hydroxypropyl)thiamine diphosphate + CO2 (R10996, EC 1.2.4.4). Catalysed by 2-oxoisovalerate dehydrogenase E1 component subunit alpha: BCKDHA (111180820); 2-oxoisovalerate dehydrogenase E1 component subunit beta: BCKDHB (111183211).
2-(alpha-Hydroxypropyl)thiamine diphosphate + Enzyme N6-(lipoyl)lysine <=> Enzyme N6-(S-propyldihydrolipoyl)lysine + Thiamin diphosphate (R10997, EC 1.2.4.4). Catalysed by 2-oxoisovalerate dehydrogenase E1 component subunit alpha: BCKDHA; 2-oxoisovalerate dehydrogenase E1 component subunit beta: BCKDHB.
Enzyme N6-(S-propyldihydrolipoyl)lysine => Enzyme N6-(dihydrolipoyl)lysine + Propanoyl-CoA. Propanoyl-CoA + Enzyme N6-(dihydrolipoyl)lysine <=> CoA + Enzyme N6-(S-propyldihydrolipoyl)lysine (R10998, EC 2.3.1.168). Catalysed by 2-oxoisovalerate dehydrogenase E2 component (dihydrolipoyl transacylase): DBT (111180120).
Enzyme N6-(dihydrolipoyl)lysine => Enzyme N6-(lipoyl)lysine. Enzyme N6-(dihydrolipoyl)lysine + NAD+ <=> Enzyme N6-(lipoyl)lysine + NADH + H+ (R07618, EC 1.8.1.4). Catalysed by dihydrolipoyl dehydrogenase: DLD (111184473).
beta-Alanine <=> 3-Oxopropanoate. beta-Alanine + 2-Oxoglutarate <=> 3-Oxopropanoate + L-Glutamate (R00908, EC 2.6.1.19). Catalysed by 4-aminobutyrate aminotransferase / (S)-3-amino-2-methylpropionate transaminase: ABAT (111163477).
Acetyl-CoA => Malonyl-CoA. ATP + Acetyl-CoA + HCO3- <=> ADP + Orthophosphate + Malonyl-CoA (R00742, EC 6.4.1.2). Catalysed by acetyl-CoA carboxylase / biotin carboxylase 2: ACACB (111162815); acetyl-CoA carboxylase / biotin carboxylase 1: ACACA (111163742).
Malonyl-CoA => Acetyl-CoA. Malonyl-CoA <=> Acetyl-CoA + CO2 (R00233, EC 4.1.1.9). Catalysed by malonyl-CoA decarboxylase: MLYCD (111179455).
(S)-Methylmalonyl-CoA => Propanoyl-CoA. (S)-Methylmalonyl-CoA <=> Propanoyl-CoA + CO2 (R00923, EC 4.1.1.-). Catalysed by ethylmalonyl-CoA/methylmalonyl-CoA decarboxylase: ECHDC1 (111165431).
(S)-Methylmalonate semialdehyde => Propanoyl-CoA. (S)-Methylmalonate semialdehyde + CoA + NAD+ <=> Propanoyl-CoA + CO2 + NADH + H+ (R00935, EC 1.2.1.27). Catalysed by malonate-semialdehyde dehydrogenase (acetylating) / methylmalonate-semialdehyde dehydrogenase: ALDH6A1.
Succinate <=> Succinyl-CoA. GTP + Succinate + CoA <=> GDP + Orthophosphate + Succinyl-CoA (R00432, EC 6.2.1.4). Catalysed by succinyl-CoA synthetase alpha subunit: SUCLG1 (111165416); succinyl-CoA synthetase beta subunit: SUCLG2 (111174207), SUCLA2 (111175326).
2-Hydroxybutanoic acid <=> 2-Oxobutanoate. 2-Hydroxybutanoic acid + NAD+ <=> 2-Oxobutanoate + NADH + H+ (R01000, EC 1.1.1.27). Catalysed by L-lactate dehydrogenase: 111167379, LDHB (111176835), 111179857, 111179859.

Compounds on the reference map, across all species
Acetyl-CoA; Oxaloacetate; Succinate; Thiamin diphosphate; Malonyl-CoA; Succinyl-CoA; beta-Alanine; Propanoyl-CoA; 2-Oxobutanoate; Glycerone phosphate; Propanoate; (S)-Lactate; 3-Oxopropanoate; (S)-Lactaldehyde; Propanal; Acrylic acid; Methylglyoxal; Propane-1,2-diol; (S)-Methylmalonyl-CoA; Propynoate; Lactoyl-CoA; Propenoyl-CoA; 3-Hydroxypropanoate; (R)-Methylmalonyl-CoA; Methylmalonate; 2-Methylcitrate; beta-Alanyl-CoA; Propanoyl phosphate; (Z)-But-2-ene-1,2,3-tricarboxylate; (2S,3R)-3-Hydroxybutane-1,2,3-tricarboxylate; Hydroxyacetone; 3-Hydroxypropionyl-CoA; Propane-1-ol; Propionyladenylate; 2-Hydroxybutanoic acid; 3-Oxopropionyl-CoA; (S)-Methylmalonate semialdehyde; Enzyme N6-(lipoyl)lysine; Enzyme N6-(dihydrolipoyl)lysine; 2-(alpha-Hydroxypropyl)thiamine diphosphate; Enzyme N6-(S-propyldihydrolipoyl)lysine; 2-Methyl-trans-aconitate

This pathway is Propanoate metabolism - Delphinapterus leucas (beluga whale).
KEGG pathway dle00640
Class: Metabolism > Carbohydrate metabolism

Modules complete in this genome
Propanoyl-CoA metabolism, propanoyl-CoA => succinyl-CoA (M00741)

Related pathways
Glycolysis / Gluconeogenesis; Citrate cycle (TCA cycle); Glycine, serine and threonine metabolism; Cysteine and methionine metabolism; Valine, leucine and isoleucine degradation; beta-Alanine metabolism; Pyruvate metabolism; Pantothenate and CoA biosynthesis
